Organism: Baumannia cicadellinicola str. Hc (Homalodisca coagulata). Proteins placed by automatic annotation (unreviewed entries).

Sub-pathway: D-glyceraldehyde 3-phosphate and glycerone phosphate from D-glucose
Step 4 of 4: fructose-bisphosphate aldolase (EC 4.1.2.13). Genes: fbaA (BCI_0646, Q1LSJ5)
  beta-D-fructose 1,6-bisphosphate = D-glyceraldehyde 3-phosphate + dihydroxyacetone phosphate [RHEA:14729]

Sub-pathway: pyruvate from D-glyceraldehyde 3-phosphate
Step 5 of 5: pyruvate kinase (EC 2.7.1.40). Genes: pykA (BCI_0310, Q1LTF5)
  pyruvate + ATP = phosphoenolpyruvate + ADP + H(+) [RHEA:18157]

Pathway: glycolysis (carbohydrate degradation) in Baumannia cicadellinicola str. Hc (Homalodisca coagulata).
